MapMan bin: Protein homeostasis > autophagy > phagophore expansion > ATG8-phosphatidylethanolamine conjugation system > ubiquitin-fold protein (ATG8)
Species: Chenopodium quinoa
Database: MapMan bin assignment (PLAZA 5.0)
Identifier: 19.3.3.4.1
Parent bin: Protein homeostasis > autophagy > phagophore expansion > ATG8-phosphatidylethanolamine conjugation system

Genes assigned to this bin (8):
- LOC110731326 (autophagy-related protein 8C-like)
- AUR62012715
- AUR62015788
- LOC110734219 (autophagy-related protein 8i-like)
- LOC110732768 (autophagy-related protein 8f)
- LOC110704637 (autophagy-related protein 8f)
- LOC110720947 (autophagy-related protein 8C)
- LOC110732959 (autophagy-related protein 8i-like)
